Organism: Mus musculus
Source: Rat Genome Database disease ontology annotations
Evidence codes: ISO sequence orthology

Genes annotated directly (1):
- Aaas (achalasia, adrenocortical insufficiency, alacrimia): ISO from OMIM; ISO from ClinVar PMID:11062474; ISO from CTD PMID:17853339

Disease: triple-A syndrome
A syndrome characterized by achalasia, adrenal insufficiency and alacrima and has material basis in mutations in the AAAS gene that encodes ALADIN within the nuclear envelope and results in dysfunction of the autonomic nervous system.
Identifier: DOID:0050602
Synonyms: AAAS; AAAS-RELATED CONDITION; AAAS-RELATED DISORDERS; AAA syndrome; ACHALASIA-ADDISONIANISM-ALACRIMA (TRIPLE-A) SYNDROME; achalasia-addisonianism-alacrima syndrome
Parent terms: is a autosomal recessive disease; is a syndrome; is a Adrenal Insufficiency; is a achalasia
